# Starch and sucrose metabolism - Mariniflexile rhizosphaerae
KEGG pathway marf00500
Organism: Mariniflexile rhizosphaerae (Prokaryotes > Bacteria > Bacteroidota > Mariniflexile)
Derived from the reference map by orthology, which does not show that the pathway is active here.
Class: Metabolism > Carbohydrate metabolism

Glycogen biosynthesis, glucose-1P => glycogen/starch (module M00854, complete in this genome)
1) D-Glucose 1-phosphate => UDP-glucose. Reaction R00289. No gene is listed for this step.
2) UDP-glucose => Amylose. Reaction R00292. No gene is listed for this step.
3) From the substrate of step 1: D-Glucose 1-phosphate => ADP-glucose. ATP + D-Glucose 1-phosphate <=> Diphosphate + ADP-glucose (R00948, EC 2.7.7.27). Catalysed by glucose-1-phosphate adenylyltransferase: CJ739_1575.
4) ADP-glucose => Amylose. ADP-glucose + Amylose <=> ADP + Amylose (R02421, EC 2.4.1.21). Catalysed by starch synthase: CJ739_1265, CJ739_1576.
5) Amylose <=> Starch (R02110, EC 2.4.1.18). Catalysed by 1,4-alpha-glucan branching enzyme: CJ739_1574.

Further reactions
- D-Glucose 1-phosphate <=> D-Glucose 6-phosphate (R08639, EC 5.4.2.2). Catalysed by phosphoglucomutase: CJ739_391.
- beta-D-Glucose 1-phosphate <=> D-Glucose 6-phosphate (R11310, EC 5.4.2.6). Catalysed by beta-phosphoglucomutase: CJ739_2457.
- D-Glucose 6-phosphate <=> D-Fructose 6-phosphate (R00771, EC 5.3.1.9). Catalysed by glucose-6-phosphate isomerase: CJ739_1290.
- Cellobiose => D-Glucose. Cellobiose + H2O <=> 2 D-Glucose (R00306, EC 3.2.1.21). Catalysed by beta-glucosidase: CJ739_1007, CJ739_1044, CJ739_1646, CJ739_2059, CJ739_2394, CJ739_2577, CJ739_2580, CJ739_3038, CJ739_3040, CJ739_711.
- Cellulose => Cellodextrin. Cellulose + H2O <=> Cellulose + Cellodextrin (R11307, EC 3.2.1.4). Catalysed by endoglucanase: CJ739_1008, CJ739_708.
- Cellodextrin => Cellobiose + D-Glucose. Cellodextrin + (n-2) H2O <=> (n-2) D-Glucose + Cellobiose (R02887, EC 3.2.1.21). Catalysed by beta-glucosidase: CJ739_1007, CJ739_1044, CJ739_1646, CJ739_2059, CJ739_2394, CJ739_2577, CJ739_2580, CJ739_3038, CJ739_3040, CJ739_711.
- Cellodextrin <=> Cellobiose (R11308, EC 3.2.1.4). Catalysed by endoglucanase: CJ739_1008, CJ739_708.
- Starch => D-Glucose. Starch + H2O <=> D-Glucose + Starch (R01790, EC 3.2.1.3). Catalysed by glucan 1,4-alpha-glucosidase: CJ739_1662, CJ739_2459.
- Maltose => D-Glucose. Maltose + H2O <=> 2 D-Glucose (R00028, EC 3.2.1.20). Catalysed by alpha-glucosidase: CJ739_1573, CJ739_3143, CJ739_3723.
- Maltose => D-Glucose + beta-D-Glucose 1-phosphate. Maltose + Orthophosphate <=> D-Glucose + beta-D-Glucose 1-phosphate (R01555, EC 2.4.1.8). Catalysed by maltose phosphorylase: CJ739_2458.
- Dextrin => D-Glucose. Dextrin + H2O <=> D-Glucose + Dextrin (R01791, EC 3.2.1.3). Catalysed by glucan 1,4-alpha-glucosidase: CJ739_1662, CJ739_2459.
- Sucrose 6'-phosphate => Sucrose. Sucrose 6'-phosphate + H2O <=> Sucrose + Orthophosphate (R00805, EC 3.1.3.24). Catalysed by sucrose-6-phosphatase: CJ739_417.
- Sucrose => D-Glucose + D-Fructose. Sucrose + H2O <=> D-Fructose + D-Glucose (R00801, EC 3.2.1.20, 3.2.1.26). Catalysed by alpha-glucosidase: CJ739_1573, CJ739_3143, CJ739_3723; beta-fructofuranosidase: CJ739_2038.
- D-Fructose => D-Fructose 6-phosphate. ATP + D-Fructose <=> ADP + D-Fructose 6-phosphate (R00760, EC 2.7.1.4). Catalysed by fructokinase: CJ739_2045, CJ739_2051, CJ739_2578, CJ739_2592.
- Sucrose 6-phosphate => D-Fructose + D-Glucose 6-phosphate. Sucrose 6-phosphate + H2O <=> D-Fructose + D-Glucose 6-phosphate (R03921, EC 3.2.1.26). Catalysed by beta-fructofuranosidase: CJ739_2038.
- beta-D-Glucoside => D-Glucose. beta-D-Glucoside + H2O <=> D-Glucose + ROH (R03527, EC 3.2.1.21). Catalysed by beta-glucosidase: CJ739_1007, CJ739_1044, CJ739_1646, CJ739_2059, CJ739_2394, CJ739_2577, CJ739_2580, CJ739_3038, CJ739_3040, CJ739_711.

Modules complete in this genome
- Glycogen biosynthesis, glucose-1P => glycogen/starch (M00854)
